Organism: Nesterenkonia xinjiangensis. Proteins placed by automatic annotation (unreviewed entries).

Member: purine-nucleoside phosphorylase (EC 2.4.2.1). Genes: HNR09_000306 (A0A7Z0K963)
  a purine 2'-deoxy-D-ribonucleoside + phosphate = a purine nucleobase + 2-deoxy-alpha-D-ribose 1-phosphate [RHEA:36431]

Pathway: purine nucleoside salvage (purine metabolism) in Nesterenkonia xinjiangensis.
